Organism: Aeribacillus pallidus. Proteins placed by automatic annotation (unreviewed entries).

Sub-pathway: 2-amino-4-hydroxy-6-hydroxymethyl-7,8-dihydropteridine diphosphate from 7,8-dihydroneopterin triphosphate
Step 3 of 4: dihydroneopterin aldolase (EC 4.1.2.25). Genes: AZI98_06935 (A0A165Y6U6)
  7,8-dihydroneopterin = 6-hydroxymethyl-7,8-dihydropterin + glycolaldehyde [RHEA:10540]
Step 4 of 4: 2-amino-4-hydroxy-6-hydroxymethyldihydropteridine diphosphokinase (EC 2.7.6.3). Genes: AZI98_06930 (A0A165Y514)
  6-hydroxymethyl-7,8-dihydropterin + ATP = (7,8-dihydropterin-6-yl)methyl diphosphate + AMP + H(+) [RHEA:11412]

Sub-pathway: 7,8-dihydrofolate from 2-amino-4-hydroxy-6-hydroxymethyl-7,8-dihydropteridine diphosphate and 4-aminobenzoate
Step 1 of 2: dihydropteroate synthase (EC 2.5.1.15). Genes: AZI98_06940 (A0A165Y531)
  (7,8-dihydropterin-6-yl)methyl diphosphate + 4-aminobenzoate = 7,8-dihydropteroate + diphosphate [RHEA:19949]

Sub-pathway: 5,6,7,8-tetrahydrofolate from 7,8-dihydrofolate
Step 1 of 1: dihydrofolate reductase (EC 1.5.1.3). Genes: AZI98_18270 (A0A167YX60)
  (6S)-5,6,7,8-tetrahydrofolate + NADP(+) = 7,8-dihydrofolate + NADPH + H(+) [RHEA:15009]

Pathway: tetrahydrofolate biosynthesis (cofactor biosynthesis) in Aeribacillus pallidus.
